A KEGG organism pathway
Organism: Sodalis ligni (Prokaryotes > Bacteria > Enterobacteria > Sodalis)
Projected from a reference pathway through KEGG orthologs, so not all of it need apply to this organism.

Reaction sequence 1:
1) L-Glutamine => Carbamoyl phosphate. 2 ATP + L-Glutamine + HCO3- + H2O <=> 2 ADP + Orthophosphate + L-Glutamate + Carbamoyl phosphate (R00575, EC 6.3.5.5). Catalysed by carbamoyl-phosphate synthase large subunit: carB (GTU79_23365); carbamoyl-phosphate synthase small subunit: carA (GTU79_23370).
2) Carbamoyl phosphate => N-Carbamoyl-L-aspartate. Carbamoyl phosphate + L-Aspartate <=> Orthophosphate + N-Carbamoyl-L-aspartate (R01397, EC 2.1.3.2). Catalysed by aspartate carbamoyltransferase catalytic subunit: pyrB (GTU79_27540); aspartate carbamoyltransferase regulatory subunit: GTU79_27545.
3) N-Carbamoyl-L-aspartate <=> (S)-Dihydroorotate. (S)-Dihydroorotate + H2O <=> N-Carbamoyl-L-aspartate (R01993, EC 3.5.2.3). Catalysed by dihydroorotase: GTU79_03065, pyrC (GTU79_09180).
4) (S)-Dihydroorotate <=> Orotate. (S)-Dihydroorotate + Quinone <=> Orotate + Hydroquinone (R01868, EC 1.3.5.2). Catalysed by dihydroorotate dehydrogenase: pyrD (GTU79_08630).
5) Orotate + 5-Phospho-alpha-D-ribose 1-diphosphate <=> Orotidine 5'-phosphate. Orotidine 5'-phosphate + Diphosphate <=> Orotate + 5-Phospho-alpha-D-ribose 1-diphosphate (R01870, EC 2.4.2.10). Catalysed by orotate phosphoribosyltransferase: pyrE (GTU79_28875).
6) Orotidine 5'-phosphate => UMP. Orotidine 5'-phosphate <=> UMP + CO2 (R00965, EC 4.1.1.23). Catalysed by orotidine-5'-phosphate decarboxylase: pyrF (GTU79_15300).

Reaction sequence 2:
1) UDP => dUDP. dUDP + Thioredoxin disulfide + H2O <=> Thioredoxin + UDP (R02018, EC 1.17.4.1). Catalysed by ribonucleoside-diphosphate reductase alpha chain: nrdE (GTU79_05385), nrdA (GTU79_18945); ribonucleoside-diphosphate reductase beta chain: nrdF (GTU79_05380).
2) dUDP <=> dUTP. ATP + dUDP <=> ADP + dUTP (R02331, EC 2.7.4.6). Catalysed by nucleoside-diphosphate kinase: ndk (GTU79_20785).
3) dUTP => dUMP. dUTP + H2O <=> dUMP + Diphosphate (R02100, EC 3.6.1.23). Catalysed by dUTP diphosphatase: dut (GTU79_28865).
4) dUMP => dTMP. dUMP + 5,10-Methylenetetrahydrofolate <=> Dihydrofolate + dTMP (R02101, EC 2.1.1.45). Catalysed by thymidylate synthase: thyA (GTU79_04925).
5) dTMP => dTDP. ATP + dTMP <=> ADP + dTDP (R02094, EC 2.7.4.9). Catalysed by dTMP kinase: GTU79_09250.
6) dTDP <=> dTTP. ATP + dTDP <=> ADP + dTTP (R02093, EC 2.7.4.6). Catalysed by nucleoside-diphosphate kinase: ndk.

Reaction sequence 3:
1) ADP => dADP. dADP + Thioredoxin disulfide + H2O <=> Thioredoxin + ADP (R02017, EC 1.17.4.1). Catalysed by ribonucleoside-diphosphate reductase alpha chain: nrdE, nrdA; ribonucleoside-diphosphate reductase beta chain: nrdF.
2) dADP => dATP. ATP + dADP <=> ADP + dATP (R01137, EC 2.7.4.6). Catalysed by nucleoside-diphosphate kinase: ndk.
3) New starting compound: GDP => dGDP. dGDP + Thioredoxin disulfide + H2O <=> GDP + Thioredoxin (R02019, EC 1.17.4.1). Catalysed by ribonucleoside-diphosphate reductase alpha chain: nrdE, nrdA; ribonucleoside-diphosphate reductase beta chain: nrdF.
4) dGDP => dGTP. ATP + dGDP <=> ADP + dGTP (R01857, EC 2.7.4.6). Catalysed by nucleoside-diphosphate kinase: ndk.
5) New starting compound: CDP => dCDP. dCDP + Thioredoxin disulfide + H2O <=> Thioredoxin + CDP (R02024, EC 1.17.4.1). Catalysed by ribonucleoside-diphosphate reductase alpha chain: nrdE, nrdA; ribonucleoside-diphosphate reductase beta chain: nrdF.
6) dCDP <=> dCTP. ATP + dCDP <=> ADP + dCTP (R02326, EC 2.7.4.6). Catalysed by nucleoside-diphosphate kinase: ndk.
7) New starting compound: UDP => dUDP. Reaction R02018 (nrdE, nrdA, nrdF), as in step 1 of reaction sequence 2.
8) dUDP <=> dUTP. Reaction R02331 (ndk), as in step 2 of reaction sequence 2.

Reaction sequence 4 (genes listed for only part of it):
1) Uracil <=> 5,6-Dihydrouracil. Reaction R00978 or R00977. No gene is listed for this step.
2) 5,6-Dihydrouracil <=> 3-Ureidopropionate. 5,6-Dihydrouracil + H2O <=> 3-Ureidopropionate (R02269, EC 3.5.2.2). Catalysed by dihydropyrimidinase: hydA (GTU79_10655).
3) 3-Ureidopropionate => beta-Alanine. 3-Ureidopropionate + H2O <=> beta-Alanine + CO2 + Ammonia (R00905, EC 3.5.1.6). Catalysed by beta-ureidopropionase / N-carbamoyl-L-amino-acid hydrolase: GTU79_27125, GTU79_28070, GTU79_28090.
4) New starting compound: Thymine <=> (R)-5,6-Dihydrothymine. Reaction R01415 or R11026. No gene is listed for this step.
5) (R)-5,6-Dihydrothymine <=> (R)-3-Ureidoisobutyrate. (R)-5,6-Dihydrothymine + H2O <=> (R)-3-Ureidoisobutyrate (R03055, EC 3.5.2.2). Catalysed by dihydropyrimidinase: hydA.
6) (R)-3-Ureidoisobutyrate => (R)-3-Amino-2-methylpropanoate. (R)-3-Ureidoisobutyrate + H2O <=> (R)-3-Amino-2-methylpropanoate + CO2 + Ammonia (R04666, EC 3.5.1.6). Catalysed by beta-ureidopropionase / N-carbamoyl-L-amino-acid hydrolase: GTU79_27125, GTU79_28070, GTU79_28090.

Reaction sequence 5 (genes listed for only part of it):
1) UMP <=> UDP. ATP + UMP <=> ADP + UDP (R00158, EC 2.7.4.22). Catalysed by uridylate kinase: pyrH (GTU79_05110).
2) UDP <=> UTP. ATP + UDP <=> ADP + UTP (R00156, EC 2.7.4.6). Catalysed by nucleoside-diphosphate kinase: ndk.
3) UTP => CTP. Reaction R00571 or R00573. No gene is listed for this step.
4) CTP <=> CDP. ATP + CDP <=> ADP + CTP (R00570, EC 2.7.4.6). Catalysed by nucleoside-diphosphate kinase: ndk.

Further reactions:
  3-Oxopropanoate => 3-Hydroxypropanoate. 3-Hydroxypropanoate + NADP+ <=> 3-Oxopropanoate + NADPH + H+ (R09289, EC 1.1.1.-). Catalysed by 3-hydroxy acid dehydrogenase / malonic semialdehyde reductase: ydfG (GTU79_14565).
  Uracil => UMP. UMP + Diphosphate <=> Uracil + 5-Phospho-alpha-D-ribose 1-diphosphate (R00966, EC 2.4.2.9). Catalysed by uracil phosphoribosyltransferase: upp (GTU79_20295).
  UMP => Uridine. UMP + H2O <=> Uridine + Orthophosphate (R00963, EC 3.1.3.5). Catalysed by 5'-nucleotidase: GTU79_17240; 5'/3'-nucleotidase: surE (GTU79_22630), surE (GTU79_26275).
  Uridine => UMP. ATP + Uridine <=> ADP + UMP (R00964, EC 2.7.1.48). Catalysed by uridine kinase: udk (GTU79_18525).
  UMP => Uracil. UMP + H2O <=> Uracil + D-Ribose 5-phosphate (R12955, EC 3.2.2.10). Catalysed by pyrimidine/purine-5'-nucleotide nucleosidase: GTU79_05045.
  Uridine => UMP. UTP + Uridine <=> UDP + UMP (R00967). Catalysed by uridine kinase: udk.
  Uridine => UMP. GTP + Uridine <=> GDP + UMP (R00968, EC 2.7.1.48). Catalysed by uridine kinase: udk.
  Uridine => UMP. ITP + Uridine <=> IDP + UMP (R00970). Catalysed by uridine kinase: udk.
  Uridine <=> Uracil. Uridine + Orthophosphate <=> Uracil + alpha-D-Ribose 1-phosphate (R01876, EC 2.4.2.2, 2.4.2.3). Catalysed by uridine phosphorylase: udp (GTU79_01195); purine/pyrimidine-nucleoside phosphorylase: ppnP (GTU79_06570).
  Uridine => UMP. dGTP + Uridine <=> dGDP + UMP (R01880). Catalysed by uridine kinase: udk.
  Uridine => UMP. dTTP + Uridine <=> dTDP + UMP (R02097). Catalysed by uridine kinase: udk.
  Uridine => UMP. dCTP + Uridine <=> dCDP + UMP (R02327). Catalysed by uridine kinase: udk.
  Uridine => UMP. dUTP + Uridine <=> dUDP + UMP (R02332). Catalysed by uridine kinase: udk.
  dUMP => dUDP. ATP + dUMP <=> ADP + dUDP (R02098, EC 2.7.4.9). Catalysed by dTMP kinase: GTU79_09250.
  dUMP => Deoxyuridine. dUMP + H2O <=> Deoxyuridine + Orthophosphate (R02102, EC 3.1.3.5, 3.1.3.89). Catalysed by 5'-nucleotidase: GTU79_17240; 5'/3'-nucleotidase: surE; 5'-nucleotidase: GTU79_21340; 5'-deoxynucleotidase: yfbR (GTU79_19140).
  Deoxyuridine => dUMP. ATP + Deoxyuridine <=> ADP + dUMP (R02099, EC 2.7.1.21). Catalysed by thymidine kinase: GTU79_15625.
  Deoxyuridine <=> Uracil. Deoxyuridine + Orthophosphate <=> Uracil + 2-Deoxy-D-ribose 1-phosphate (R02484, EC 2.4.2.3, 2.4.2.4). Catalysed by uridine phosphorylase: udp; thymidine phosphorylase: deoA (GTU79_23555).
  dTMP => Thymidine. dTMP + H2O <=> Thymidine + Orthophosphate (R01569, EC 3.1.3.5, 3.1.3.89). Catalysed by 5'-nucleotidase: GTU79_17240; 5'/3'-nucleotidase: surE; 5'-nucleotidase: GTU79_21340; 5'-deoxynucleotidase: yfbR.
  Thymidine => dTMP. ATP + Thymidine <=> ADP + dTMP (R01567, EC 2.7.1.21). Catalysed by thymidine kinase: GTU79_15625.
  dTMP => Thymine. dTMP + H2O <=> Thymine + 2-Deoxy-D-ribose 1-phosphate (R12956, EC 3.2.2.10). Catalysed by pyrimidine/purine-5'-nucleotide nucleosidase: GTU79_05045.
  Thymidine <=> Thymine + 2-Deoxy-D-ribose 1-phosphate. Thymidine + Orthophosphate <=> Thymine + 2-Deoxy-D-ribose 1-phosphate (R01570, EC 2.4.2.2, 2.4.2.4). Catalysed by thymidine phosphorylase: deoA; purine/pyrimidine-nucleoside phosphorylase: ppnP.
  dTTP => dTMP. dTTP + H2O <=> dTMP + Diphosphate (R11323, EC 3.6.1.9, 3.6.1.-). Catalysed by nucleoside triphosphate diphosphatase: mazG (GTU79_22735); nucleoside triphosphate pyrophosphatase: maf (GTU79_02960).
  UTP => UMP. UTP + H2O <=> UMP + Diphosphate (R00662, EC 3.6.1.9, 3.6.1.-). Catalysed by nucleoside triphosphate diphosphatase: mazG; nucleoside triphosphate pyrophosphatase: maf; UTP pyrophosphatase: GTU79_26320.
  UTP => dUTP. UTP + Formate <=> dUTP + CO2 + H2O (R11635, EC 1.1.98.6). Catalysed by ribonucleoside-triphosphate reductase (formate): nrdD (GTU79_27600).
  CTP => CMP. CTP + H2O <=> CMP + Diphosphate (R00515, EC 3.6.1.9, 3.6.1.-). Catalysed by nucleoside triphosphate diphosphatase: mazG; nucleoside triphosphate pyrophosphatase: maf.
  CMP => Cytosine. CMP + H2O <=> Cytosine + D-Ribose 5-phosphate (R00510, EC 3.2.2.10). Catalysed by pyrimidine/purine-5'-nucleotide nucleosidase: GTU79_05045.
  Cytosine => Uracil. Cytosine + H2O <=> Uracil + Ammonia (R00974, EC 3.5.4.1). Catalysed by cytosine/creatinine deaminase: GTU79_02300.
  Cytosine <=> Cytidine. Cytidine + Orthophosphate <=> Cytosine + alpha-D-Ribose 1-phosphate (R02296, EC 2.4.2.2). Catalysed by purine/pyrimidine-nucleoside phosphorylase: ppnP.
  Cytidine => CMP. ATP + Cytidine <=> ADP + CMP (R00513, EC 2.7.1.48). Catalysed by uridine kinase: udk.
  CMP => Cytidine. CMP + H2O <=> Cytidine + Orthophosphate (R00511, EC 3.1.3.5). Catalysed by 5'-nucleotidase: GTU79_17240; 5'/3'-nucleotidase: surE.
  Cytidine => CMP. UTP + Cytidine <=> UDP + CMP (R00516). Catalysed by uridine kinase: udk.
  CMP <=> CDP. ATP + CMP <=> ADP + CDP (R00512, EC 2.7.4.25). Catalysed by CMP/dCMP kinase: cmk (GTU79_08460).
  dCMP => Deoxycytidine. dCMP + H2O <=> Deoxycytidine + Orthophosphate (R01664, EC 3.1.3.5, 3.1.3.89). Catalysed by 5'-nucleotidase: GTU79_17240; 5'/3'-nucleotidase: surE; 5'-nucleotidase: GTU79_21340; 5'-deoxynucleotidase: yfbR.
  dCMP <=> dCDP. ATP + dCMP <=> ADP + dCDP (R01665, EC 2.7.4.25). Catalysed by CMP/dCMP kinase: cmk.
  2'-Deoxy-5-hydroxymethylcytidine-5'-diphosphate => 2'-Deoxy-5-hydroxymethylcytidine-5'-triphosphate. 2'-Deoxy-5-hydroxymethylcytidine-5'-diphosphate + ATP <=> 2'-Deoxy-5-hydroxymethylcytidine-5'-triphosphate + ADP (R00139, EC 2.7.4.6). Catalysed by nucleoside-diphosphate kinase: ndk.
  Deoxycytidine => Deoxyuridine. Deoxycytidine + H2O <=> Deoxyuridine + Ammonia (R02485, EC 3.5.4.5). Catalysed by cytidine deaminase: cdd (GTU79_18605).
  dCTP => dUTP. dCTP + H2O <=> dUTP + Ammonia (R02325, EC 3.5.4.13). Catalysed by dCTP deaminase: dcd (GTU79_18520).
  Cytidine => CMP. GTP + Cytidine <=> GDP + CMP (R00517, EC 2.7.1.48). Catalysed by uridine kinase: udk.
  Cytidine => CMP. dATP + Cytidine <=> dADP + CMP (R01548). Catalysed by uridine kinase: udk.
  Cytidine => Uridine. Cytidine + H2O <=> Uridine + Ammonia (R01878, EC 3.5.4.5). Catalysed by cytidine deaminase: cdd.
  Cytidine => CMP. dGTP + Cytidine <=> dGDP + CMP (R02091). Catalysed by uridine kinase: udk.
  Cytidine => CMP. dCTP + Cytidine <=> dCDP + CMP (R02371). Catalysed by uridine kinase: udk.
  Cytidine => CMP. dUTP + Cytidine <=> dUDP + CMP (R02372). Catalysed by uridine kinase: udk.
  CTP => dCTP. CTP + Formate <=> dCTP + CO2 + H2O (R11636, EC 1.1.98.6). Catalysed by ribonucleoside-triphosphate reductase (formate): nrdD.
  5-Methylcytosine => Thymine. 5-Methylcytosine + H2O <=> Thymine + Ammonia (R01411, EC 3.5.4.1). Catalysed by cytosine/creatinine deaminase: GTU79_02300.
  3'-UMP => Uridine. 3'-UMP + H2O <=> Uridine + Orthophosphate (R01877, EC 3.1.3.6). Catalysed by 5'/3'-nucleotidase: surE.
  3'-CMP => Cytidine. 3'-CMP + H2O <=> Cytidine + Orthophosphate (R02370, EC 3.1.3.6). Catalysed by 5'/3'-nucleotidase: surE.

The pathway described above: Pyrimidine metabolism - Sodalis ligni
KEGG pathway slig00240
Class: Metabolism > Nucleotide metabolism

Modules complete in this genome:
  De novo pyrimidine biosynthesis, glutamine (+ PRPP) => UMP (M00051)
  Deoxyribonucleotide biosynthesis, ADP/GDP/CDP/UDP => dATP/dGTP/dCTP/dUTP (M00053)
  Pyrimidine deoxyribonucleotide biosynthesis, UDP => dTTP (M00938)
